Alternate Carbon Metabolism in Frankia elaeagni BMG5 12
Subsystem of EMBL GEMs Frankia elaeagni BMG5 12, a genome-scale metabolic model of Frankia elaeagni BMG5 12. It holds 89 reactions and 89 genes.
The model file names no subsystems; reactions are grouped by the subsystem or pathway that their identifiers have in BiGG, VMH, KEGG or MetaCyc, so a group may be only a fragment of its pathway.

1. S-Propane-1,2-diol facilitated transport (12PPDt)
   (S)-Propane-1,2-diol [extracellular space] <-> (S)-Propane-1,2-diol [cytosol]
   Genes: WP_084692181.1

2. Propanediol dehydratase (PPDD), EC 4.2.1.28
   (S)-Propane-1,2-diol -> H2O + Propanal  (cytosol)
   Genes: WP_018637723.1 and WP_018637724.1 and WP_018637725.1

3. Aldehyde dehydrogenase (propanal, NADP) (ALDD3y)
   H2O + NADP+ + Propanal -> 2 H+ + NADPH + Propionate (n-C3:0)  (cytosol)
   Genes: WP_026311134.1

4. Propionate kinase (PPAKr), EC 2.7.2.15
   ADP + Propanoyl phosphate <-> ATP + Propionate (n-C3:0)  (cytosol)
   Genes: WP_018640665.1

5. 5-dehydro-D-gluconate reductase (5DGLCNR), EC 1.1.1.69
   5-Dehydro-D-gluconate + H+ + NADPH <-> D-Gluconate + NADP+  (cytosol)
   Genes: WP_018636382.1 or WP_018637261.1 or WP_026311197.1 or WP_084692004.1

6. Gluconokinase (GNK), EC 2.7.1.12
   ATP + D-Gluconate -> 6-Phospho-D-gluconate + ADP + H+  (cytosol)
   Genes: WP_018635182.1

7. Alcohol dehydrogenase (methanol) (ALCD1), EC 1.1.1.244
   Methanol + NAD+ <-> Formaldehyde + H+ + NADH  (cytosol)
   Genes: WP_026310977.1

8. Alcohol dehydrogenase (glycerol) (ALCD19), EC 1.1.1.72
   D-Glyceraldehyde + H+ + NADH <-> Glycerol + NAD+  (cytosol)
   Genes: WP_018637247.1 or WP_026310977.1

9. Glycerol dehydrogenase (GLYCDx), EC 1.1.1.6
   Glycerol + NAD+ -> Dihydroxyacetone + H+ + NADH  (cytosol)
   Genes: WP_018638976.1

10. Glycerol kinase (GLYK), EC 2.7.1.30
   ATP + Glycerol -> ADP + Glycerol 3-phosphate + H+  (cytosol)
   Genes: WP_018640376.1

11. Alcohol dehydrogenase (butanol) (ALCD4), EC 1.1.1, 1.1.1.-
   NAD+ + Butanol <-> Butanal + H+ + NADH  (cytosol)
   Genes: WP_026310977.1

12. Aldehyde dehydrogenase (butanal, NAD) (ALDD4)
   Butanal + H2O + NAD+ -> Butyrate (n-C4:0) + 2 H+ + NADH  (cytosol)
   Genes: WP_018637264.1

13. Aldehyde dehydrogenase (phenylacetaldehyde, NAD) (ALDD19xr), EC 1.2.1.5
   H2O + NAD+ + Phenylacetaldehyde <-> 2 H+ + NADH + Phenylacetic acid  (cytosol)
   Genes: WP_018637110.1 or WP_018637262.1

14. Phenylacetate-CoA ligase (PACCOAL), EC 6.2.1.30
   ATP + CoA + Phenylacetic acid -> AMP + Phenylacetyl-CoA + Diphosphate  (cytosol)
   Genes: WP_018638152.1

15. Ring 1,2-phenylacetyl-CoA epoxidase (NADPH) (PACCOAE)
   H+ + NADPH + O2 + Phenylacetyl-CoA -> H2O + NADP+ + Ring 1,2-epoxyphenylacetyl-CoA  (cytosol)

16. Ring 1,2-epoxyphenylacetyl-CoA isomerase (oxepin-CoA forming) (REPHACCOAI)
   Ring 1,2-epoxyphenylacetyl-CoA <-> 2-oxepin-2(3H)-ylideneacetyl-CoA  (cytosol)
   Genes: WP_018636318.1

17. Oxepin-CoA hydrolase/ 3-oxo-5,6-dehydrosuberyl-CoA semialdehyde dehydrogenase (NADP+) (OXCOAHDH)
   2-oxepin-2(3H)-ylideneacetyl-CoA + 2 H2O + NADP+ -> 3-oxo-5,6-dehydrosuberyl-CoA + 2 H+ + NADPH  (cytosol)
   Genes: WP_018636402.1

18. 3-oxo-5,6-dehydrosuberyl-CoA thiolase (OXDHCOAT), EC 2.3.1.223
   3-oxo-5,6-dehydrosuberyl-CoA + CoA -> 2,3-dehydroadipyl-CoA + Acetyl-CoA  (cytosol)
   Genes: WP_018636318.1 and WP_018640000.1

19. 2,3-dehydroadipyl-CoA hydratase (DHACOAH), EC 4.2.1.17
   2,3-dehydroadipyl-CoA + H2O <-> (3S)-3-Hydroxyadipyl-CoA  (cytosol)
   Genes: WP_018634915.1 or WP_018635097.1

20. 3-hydroxyadipyl-CoA dehydrogenase (NAD+) (HADPCOADH3), EC 1.1.1.35
   (3S)-3-Hydroxyadipyl-CoA + NAD+ <-> H+ + NADH + 3-Oxoadipyl-CoA  (cytosol)

21. N-acetyl-D-mannosamine kinase (AMANK), EC 2.7.1.60
   N-Acetyl-D-mannosamine + ATP -> N-Acetyl-D-mannosamine 6-phosphate + ADP + H+  (cytosol)
   Genes: WP_018636517.1

22. N-acetylmannosamine 6-phosphate epimerase (AMANAPEr), EC 5.1.3.9
   N-Acetyl-D-mannosamine 6-phosphate <-> N-Acetyl-D-glucosamine 6-phosphate  (cytosol)

23. N-acetylglucosamine-6-phosphate deacetylase (AGDC), EC 3.5.1.25
   N-Acetyl-D-glucosamine 6-phosphate + H2O -> Acetate + D-Glucosamine 6-phosphate  (cytosol)
   Genes: WP_018640110.1

24. Arginine deiminase (ARGDr), EC 3.5.3.6
   L-Arginine + H2O -> L-Citrulline + Ammonium  (cytosol)
   Genes: WP_026310779.1

25. 3,5-cyclic-nucleotide phosphodiesterase (CDGUNPD)
   H2O + Cyclic diguanosine monophosphate -> H+ + 5-Phosphoguanylyl(3->5)guanosine  (cytosol)
   Genes: WP_018637482.1 or WP_018637515.1 or WP_018639231.1 or WP_018640338.1

26. D(-)-tartrate dehydratase (DTARTD), EC 4.2.1.81
   D-tartrate -> H2O + Oxaloacetate  (cytosol)
   Genes: WP_051102662.1

27. 2-methylcitrate synthase (MCITS), EC 2.3.3.5
   H2O + Oxaloacetate + Propanoyl-CoA -> 2-Methylcitrate + CoA + H+  (cytosol)

28. 2-methylcitrate dehydratase (MCITD), EC 4.2.1.79
   2-Methylcitrate -> Cis-2-Methylaconitate + H2O  (cytosol)
   Genes: WP_018639569.1

29. 2-methylisocitrate dehydratase (MICITDr), EC 4.2.1.99
   Cis-2-Methylaconitate + H2O <-> Methylisocitrate  (cytosol)

30. Methylisocitrate lyase (MCITL2), EC 4.1.3.30
   Methylisocitrate <-> Pyruvate + Succinate  (cytosol)
   Genes: WP_018639570.1

31. 3-oxoacid CoA-transferase (Succinyl-CoA: 3-methylbutanoate) (OCOAT2r)
   Succinyl-CoA + 3-Methylbutanoic acid <-> Succinate + Isovaleryl-CoA  (cytosol)
   Genes: WP_018635990.1

32. 4-methyl-2-oxopentaoate dehydrogenase (ferredoxin) (VOR1b)
   4-Methyl-2-oxopentanoate + CoA + Ferredoxin (oxidized form 4:2) <-> CO2 + H+ + Isovaleryl-CoA + Ferredoxin (reduced form 4:2)  (cytosol)

33. 3-methyl-2-oxopentanoate dehydrogenase (ferredoxin) (VOR3b)
   (S)-3-Methyl-2-oxopentanoate + CoA + Ferredoxin (oxidized form 4:2) <-> CO2 + H+ + 2-Methylbutanoyl-CoA + Ferredoxin (reduced form 4:2)  (cytosol)

34. Galactokinase (GALKr), EC 2.7.1.6
   ATP + D-Galactose <-> ADP + Alpha-D-Galactose 1-phosphate + H+  (cytosol)
   Genes: WP_018637797.1

35. UDPglucose--hexose-1-phosphate uridylyltransferase (UGLT), EC 2.7.7.12
   Alpha-D-Galactose 1-phosphate + UDPglucose <-> D-Glucose 1-phosphate + UDPgalactose  (cytosol)
   Genes: WP_018636908.1

36. Phosphoglucomutase (PGMT), EC 5.4.2.5
   D-Glucose 1-phosphate <-> D-Glucose 6-phosphate  (cytosol)
   Genes: WP_018634872.1

37. Alpha,alpha-trehalose-phosphate synthase (UDP-forming) (TRE6PS), EC 2.4.1.15
   D-Glucose 6-phosphate + UDPglucose -> H+ + Alpha,alpha'-Trehalose 6-phosphate + UDP  (cytosol)
   Genes: WP_018635134.1

38. Trehalose-6-phosphate hydrolase (TRE6PH), EC 3.2.1.93
   H2O + Alpha,alpha'-Trehalose 6-phosphate -> D-Glucose 6-phosphate + D-Glucose  (cytosol)
   Genes: WP_018638700.1

39. Xylose isomerase (XYLI2), EC 5.3.1.5
   D-Glucose <-> D-Fructose  (cytosol)
   Genes: WP_018636518.1

40. Trehalose-phosphatase (TRE6PP), EC 3.1.3.12
   H2O + Alpha,alpha'-Trehalose 6-phosphate -> Phosphate + Trehalose  (cytosol)
   Genes: WP_018640665.1

41. Maltose trehalose isomerase (MTI), EC 5.4.99.16
   Trehalose <-> Maltose  (cytosol)
   Genes: WP_018637814.1 or WP_018638699.1

42. Amylomaltase (maltotriose) (AMALT1), EC 2.4.1.25
   Maltose + Maltotriose -> D-Glucose + Maltotetraose  (cytosol)
   Genes: WP_018634810.1

43. Amylomaltase (maltotetraose) (AMALT2), EC 2.4.1.25
   Maltose + Maltotetraose -> D-Glucose + Maltopentaose  (cytosol)
   Genes: WP_018634810.1

44. Amylomaltase (maltopentaose) (AMALT3), EC 2.4.1.25
   Maltose + Maltopentaose -> D-Glucose + Maltohexaose  (cytosol)
   Genes: WP_018634810.1

45. Amylomaltase (maltohexaose) (AMALT4), EC 2.4.1.25
   Maltose + Maltohexaose -> D-Glucose + Maltoheptaose  (cytosol)
   Genes: WP_018634810.1

46. Maltooligosyltrehalose synthase (maltohexaose) (MOTS3)
   Maltohexaose -> Maltotetraosyltrehalose  (cytosol)

47. Maltooligosyltrehalose trehalohydrolase (maltotetraosyltrehalose) (MOTH3)
   H2O + Maltotetraosyltrehalose -> Maltotetraose + Trehalose  (cytosol)
   Genes: WP_018640320.1

48. Maltooligosyltrehalose synthase (maltotetraose) (MOTS1)
   Maltotetraose -> Maltosyltrehalose  (cytosol)

49. Maltooligosyltrehalose trehalohydrolase (maltosyltrehalose) (MOTH1)
   H2O + Maltosyltrehalose -> Maltose + Trehalose  (cytosol)
   Genes: WP_018640320.1

50. Maltooligosyltrehalose synthase (maltopentaose) (MOTS2)
   Maltopentaose -> Maltotriosyltrehalose  (cytosol)

51. Maltooligosyltrehalose trehalohydrolase (maltotriosyltrehalose) (MOTH2)
   H2O + Maltotriosyltrehalose -> Maltotriose + Trehalose  (cytosol)
   Genes: WP_018640320.1

52. UDPglucose 4-epimerase (UDPG4E), EC 5.1.3.2
   UDPglucose <-> UDPgalactose  (cytosol)
   Genes: WP_018634486.1 or WP_018634651.1 or WP_018634715.1 or WP_018637562.1 or WP_018638904.1 or WP_018639703.1 or WP_026311278.1 or WP_051102504.1

53. Glucuronate isomerase (D-glucuronate) (GUI1), EC 5.3.1.12
   D-Glucuronate <-> D-Fructuronate  (cytosol)

54. Mannonate oxidoreductase (MANAO), EC 1.1.1.57
   D-Mannonate + NAD+ <-> D-Fructuronate + H+ + NADH  (cytosol)
   Genes: WP_026311360.1

55. Ketoinositol reductase (INOSR)
   Myo-Inositol + NADP+ <-> H+ + NADPH + 2-Inosose  (cytosol)
   Genes: WP_051102594.1

56. B-galactosidase (LACZpp), EC 3.2.1.23
   H2O + Lactose -> D-Galactose + D-Glucose  (periplasm)

57. Methylmalonyl-CoA mutase (MMM)
   Succinyl-CoA -> (S)-Methylmalonyl-CoA  (cytosol)
   Genes: WP_084692089.1

58. Methylmalonyl-CoA epimerase (MME), EC 5.1.99.1
   (R)-Methylmalonyl-CoA <-> (S)-Methylmalonyl-CoA  (cytosol)
   Genes: WP_018637306.1 or WP_026311443.1

59. Methylmalonyl-CoA mutase (MMM2), EC 5.4.99.2
   Succinyl-CoA -> (R)-Methylmalonyl-CoA  (cytosol)
   Genes: WP_084692089.1 or (WP_018637466.1 and WP_018637467.1) or (WP_018639511.1 and WP_026311445.1)

60. D-mannonate hydrolyase (MNNH), EC 4.2.1.8
   D-Mannonate -> 2-Dehydro-3-deoxy-D-gluconate + H2O  (cytosol)

61. Phosphoglycolate phosphatase (PGLYCP), EC 3.1.3.18
   2-Phosphoglycolate + H2O -> Glycolate + Phosphate  (cytosol)
   Genes: WP_018639380.1 or WP_018639768.1 or WP_018640510.1

62. Glycolate oxidase (GLYCTO2)
   Glycolate + Ubiquinone-8 -> Glyoxylate + Ubiquinol-8  (cytosol)
   Genes: WP_018640314.1

63. Glycolate oxidase (GLYCTO3)
   Glycolate + Menaquinone 8 -> Glyoxylate + Menaquinol 8  (cytosol)
   Genes: WP_018640314.1

64. Glycolate oxidase (GLYCTO4)
   2-Demethylmenaquinone 8 + Glycolate -> 2-Demethylmenaquinol 8 + Glyoxylate  (cytosol)
   Genes: WP_018640314.1

65. Phosphomannomutase (PMANM), EC 5.4.2.8
   D-Mannose 1-phosphate <-> D-Mannose 6-phosphate  (cytosol)
   Genes: WP_018635121.1 or WP_018635360.1 or WP_018635423.1 or WP_018638447.1

66. Mannose-6-phosphate isomerase (MAN6PI), EC 5.3.1.8
   D-Mannose 6-phosphate <-> D-Fructose 6-phosphate  (cytosol)
   Genes: WP_018635121.1 or WP_018635363.1 or WP_018637936.1

67. Mannose 6-phosphate phosphatase (MN6PP)
   H2O + D-Mannose 6-phosphate -> D-Mannose + Phosphate  (cytosol)
   Genes: WP_018635776.1

68. Hexokinase (D-mannose:ATP) (HEX4), EC 2.7.1.7
   ATP + D-Mannose -> ADP + H+ + D-Mannose 6-phosphate  (cytosol)

69. Phosphopentomutase 2 (deoxyribose) (PPM2), EC 5.4.2.7
   2-Deoxy-D-ribose 1-phosphate <-> 2-Deoxy-D-ribose 5-phosphate  (cytosol)

70. Deoxyribose-phosphate aldolase (DRPA), EC 4.1.2.4
   2-Deoxy-D-ribose 5-phosphate -> Acetaldehyde + Glyceraldehyde 3-phosphate  (cytosol)
   Genes: WP_026310687.1

71. Aldehyde dehydrogenase (acetaldehyde, NAD) (ALDD2x), EC 1.2.1.5
   Acetaldehyde + H2O + NAD+ -> Acetate + 2 H+ + NADH  (cytosol)
   Genes: WP_018637264.1 or WP_018637642.1 or WP_018638107.1 or WP_018639350.1 or WP_026311134.1 or WP_084692078.1

72. Aldehyde dehydrogenase (acetaldehyde, NADP) (ALDD2y), EC 1.2.1.5
   Acetaldehyde + H2O + NADP+ -> Acetate + 2 H+ + NADPH  (cytosol)
   Genes: WP_026311134.1

73. Phosphate acetyltransferase (PTA2), EC 2.3.1.8
   Phosphate + Propanoyl-CoA -> CoA + Propanoyl phosphate  (cytosol)

74. Ribokinase (RBK), EC 2.7.1.15
   ATP + D-Ribose -> ADP + H+ + Alpha-D-Ribose 5-phosphate  (cytosol)
   Genes: WP_018639801.1

75. L-rhamnose isomerase (RMI), EC 5.3.1.14
   L-Rhamnose <-> L-Rhamnulose  (cytosol)
   Genes: WP_018638405.1

76. Rhamnulokinase (RMK), EC 2.7.1.5
   ATP + L-Rhamnulose -> ADP + H+ + L-Rhamnulose 1-phosphate  (cytosol)
   Genes: WP_018638407.1

77. Rhamnulose-1-phosphate aldolase (RMPA), EC 4.1.2.19
   L-Rhamnulose 1-phosphate <-> Dihydroxyacetone phosphate + L-Lactaldehyde  (cytosol)

78. Lactaldehyde dehydrogenase (LCADi), EC 1.2.1.22
   H2O + L-Lactaldehyde + NAD+ -> 2 H+ + L-Lactate + NADH  (cytosol)
   Genes: WP_018637264.1 or WP_018639350.1 or WP_026311134.1

79. Taurine dioxygenase (TAUDO), EC 1.14.11.17
   2-Oxoglutarate + O2 + Taurine -> Aminoacetaldehyde + CO2 + H+ + Sulfite + Succinate  (cytosol)
   Genes: WP_018637703.1 or WP_018637867.1

80. Alpha,alpha-trehalase (periplasm) (TREHpp), EC 3.2.1.28
   H2O + Trehalose -> 2 D-Glucose  (periplasm)

81. Tartronate semialdehyde reductase (TRSARr), EC 1.1.1.60
   2-Hydroxy-3-oxopropanoate + H+ + NADH <-> (R)-Glycerate + NAD+  (cytosol)
   Genes: WP_018639815.1 or WP_018640122.1 or WP_084692052.1

82. Xylose isomerase (XYLI1), EC 5.3.1.5
   D-Xylose <-> D-Xylulose  (cytosol)
   Genes: WP_018636518.1

83. Xylulokinase (XYLK), EC 2.7.1.17
   ATP + D-Xylulose -> ADP + H+ + D-Xylulose 5-phosphate  (cytosol)
   Genes: WP_018636519.1

84. Formyl-CoA Transferase (FORCT), EC 2.8.3.16
   Formyl-CoA + Oxalate <-> Formate + Oxalyl-CoA  (cytosol)
   Genes: WP_018639814.1

85. Oxalyl-CoA decarboxylase (OXCDC), EC 4.1.1.8
   H+ + Oxalyl-CoA -> CO2 + Formyl-CoA  (cytosol)

86. Gamma-glutamyl-gamma aminobutyric acid dehydrogenase (GGGABADr), EC 1.2.1.-
   Gamma-glutamyl-gamma-butyraldehyde + H2O + NADP+ <-> Gamma-glutamyl-gamma aminobutyric acid + 2 H+ + NADPH  (cytosol)
   Genes: WP_018639350.1

87. Gamma-glutamyl-gamma-aminobutyric acid hydrolase (GGGABAH), EC 3.5.1.94
   Gamma-glutamyl-gamma aminobutyric acid + H2O -> 4-Aminobutanoate + L-Glutamate  (cytosol)

88. Gamma glutamyl putrescine synthase (GGPTRCS), EC 6.3.1.11
   ATP + L-Glutamate + Putrescine -> ADP + Gamma-glutamyl-putrescine + H+ + Phosphate  (cytosol)

89. Gamma glutamyl putrescine oxidase (GGPTRCO)
   Gamma-glutamyl-putrescine + H2O + O2 -> Gamma-glutamyl-gamma-butyraldehyde + Hydrogen peroxide + Ammonium  (cytosol)
   Genes: WP_018634499.1